Organism: Rattus norvegicus (translated from human by orthology)

Regulation collected from pathway and interaction resources:
1. Signalling regulators without a cited paper, each acts on [this gene product]: A6IH00 [PhosphoSite]
2. A0A0G2JSI8 regulates transcription of [this gene product] [HTRIdb; PMID 20610535]
3. Binding partners, no direction known: Cnbp [HINT, SPIKE; PMID 17353931, 33961781, 17145710]

Target: Trim56
Identifier: A0A8I6G8D1